Hydrogen sulfide biosynthesis in Thalassospira profundimaris

Class: Sulfur metabolism. Proteins placed by automatic annotation (unreviewed entries).

Sub-pathway: sulfite from sulfate
Step 1 of 3: sulfate adenylyltransferase (EC 2.7.7.4). Genes: cysD (TH30_13015, A0A367WYK0), cysD (TH25_03630, A0A367XJ22)
  sulfate + ATP + H(+) = adenosine 5'-phosphosulfate + diphosphate [RHEA:18133]
Step 1 of 3: sulfate adenylyltransferase (EC 2.7.7.4); adenylyl-sulfate kinase (EC 2.7.1.25). Genes: cysC (TH30_13020, A0A367WVK7), cysN (TH25_03625, A0A367XIY4)
  sulfate + ATP + H(+) = adenosine 5'-phosphosulfate + diphosphate [RHEA:18133]
  adenosine 5'-phosphosulfate + ATP = 3'-phosphoadenylyl sulfate + ADP + H(+) [RHEA:24152]
